Protein modification > phosphorylation > STE protein kinase superfamily
Chenopodium quinoa, MapMan bin assignment (PLAZA 5.0)

Identifier: 18.4.2
Parent bin: Protein modification > phosphorylation
Child terms with annotated genes: Protein modification > phosphorylation > STE protein kinase superfamily > protein kinase (MAPKK) (10); Protein modification > phosphorylation > STE protein kinase superfamily > protein kinase (MAP3K-MEKK) (13); Protein modification > phosphorylation > STE protein kinase superfamily > protein kinase (MAP4K) (10); Protein modification > phosphorylation > STE protein kinase superfamily > protein kinase (MAP3K-WNK) (27)

Protein modification > phosphorylation > STE protein kinase superfamily > protein kinase (MAPKK) (10):
AUR62002253, AUR62010876, AUR62015463, AUR62015864, AUR62021389, AUR62033043, AUR62042006, LOC110707369, LOC110711874, LOC110720907

Protein modification > phosphorylation > STE protein kinase superfamily > protein kinase (MAP3K-MEKK) (13):
- AUR62001619
- AUR62001919
- AUR62003846
- AUR62010694
- AUR62012736
- AUR62017873
- AUR62021919
- AUR62038080
- AUR62038175
- LOC110693832 (mitogen-activated protein kinase kinase kinase YODA-like)
- LOC110702260 (mitogen-activated protein kinase kinase kinase YODA-like)
- LOC110717493 (mitogen-activated protein kinase kinase kinase 5-like)
- LOC110729626 (mitogen-activated protein kinase kinase kinase YODA-like)

Protein modification > phosphorylation > STE protein kinase superfamily > protein kinase (MAP4K) (10):
LOC110722759, AUR62002258, AUR62034050, AUR62015475, AUR62036173, AUR62040632, LOC110732294, AUR62043786, LOC110709329, LOC110737678

Protein modification > phosphorylation > STE protein kinase superfamily > protein kinase (MAP3K-WNK) (27):
AUR62004991, AUR62015070, AUR62017526, AUR62026648, AUR62026653, AUR62026658, AUR62034903, AUR62036360, LOC110684219, LOC110684646, LOC110690658, LOC110692875, LOC110700318, LOC110703984, LOC110711825, LOC110714051, LOC110722750, LOC110727566, LOC110731011, LOC110731718, LOC110732282, LOC110733782, LOC110733947, LOC110737054, LOC110737298,
LOC110739067, LOC110740336
